# 3-oxo-5-alpha-steroid 4-dehydrogenase 1 (Uncharacterized protein, CELE_F42F12.3, UniProt Q20344)

Organism: Caenorhabditis elegans

## Reactions catalysed
Dihydrotestosterone + NADP <=> Testosterone + NADPH + Hydrogen Ion
Androstenedione + NADPH + Hydrogen Ion => Androstanedione + NADP